Tetrahydrofolate interconversion in Mycobacterium haemophilum

Class: One-carbon metabolism. Proteins placed by automatic annotation (unreviewed entries).

Member: glycine hydroxymethyltransferase (EC 2.1.2.1). Genes: glyA (ABH38_16640, A0A0I9Y6B4)
  (6R)-5,10-methylene-5,6,7,8-tetrahydrofolate + glycine + H2O = (6S)-5,6,7,8-tetrahydrofolate + L-serine [RHEA:15481]
Member: methenyltetrahydrofolate cyclohydrolase (EC 3.5.4.9); methylenetetrahydrofolate dehydrogenase (NADP(+)) (EC 1.5.1.5). Genes: folD (ABH38_02450, A0A0I9V4K6)
  (6R)-5,10-methenyltetrahydrofolate + H2O = (6R)-10-formyltetrahydrofolate + H(+) [RHEA:23700]
  (6R)-5,10-methylene-5,6,7,8-tetrahydrofolate + NADP(+) = (6R)-5,10-methenyltetrahydrofolate + NADPH [RHEA:22812]
